Organism: Caenorhabditis elegans
EC: 2.5.1.47
Copies in the complex: 4

Function:
Catalyzes the formation of cysteine and acetate from O-acetylserine and hydrogen sulfide (PubMed:24100226, PubMed:22405203). By metabolizing hydrogen sulfide produced by cysl-2-mediated cyanide assimilation, mediates resistance to P.aeruginosa infection (PubMed:21840852). Mediates survival in high levels of hydrogen sulfide (PubMed:22405203). By sequestering egl-9, which in turn promotes hif-1-mediated transcription, regulates behavioral responses to hypoxia (PubMed:22405203).

Reactions catalysed:
L-Serine + Selenohomocysteine => Selenocystathionine + Water
Homocysteine + L-Serine => Water + L-Cystathionine
L-Homoserine + L-Serine => L-Cystathionine + Water

Enzyme or complex: Cystathionine beta-synthase (Cysteine synthase 1, cysl-1, UniProt Q93244)